EMBL GEMs Varibaculum timonense Marseille P3369: Reactions with no subsystem
Organism: Varibaculum timonense Marseille P3369
12 reactions and 12 genes.

- Acetaldehyde + H+ + Nicotinamide adenine dinucleotide phosphate - reduced -> Ethanol + Nicotinamide adenine dinucleotide phosphate in the cytosol. Alcohol dehydrogenase (ethanol, NADP) (EC 1.1.1.71), encoded by WP_080913264.1.
- Acetaldehyde + H2O + Ferredoxin (oxidized form 4:2) -> Acetate + 3 H+ + Ferredoxin (reduced form 4:2) in the cytosol. Acetaldehyde:ferredoxin oxidoreductase, encoded by WP_080912314.1.
- Coenzyme A + Pyruvate + Ferredoxin (oxidized form 4:2) <-> Acetyl-CoA + CO2 + H+ + Ferredoxin (reduced form 4:2) in the cytosol. Pyruvate synthase, encoded by WP_080913146.1 or WP_080913897.1.
- Reduced FMN + Nicotinamide adenine dinucleotide phosphate -> FMN + H+ + Nicotinamide adenine dinucleotide phosphate - reduced in the cytosol. NAD(P)H-flavin oxidoreductase (EC 1.5.1.39), encoded by WP_080912026.1.
- Glutaredoxin (oxidized) + 2 Reduced glutathione -> Glutaredoxin (reduced) + Oxidized glutathione in the cytosol. Glutaredoxin reductase (EC 1.8.4.2), encoded by WP_080913171.1.
- 2 Reduced glutathione + S-Sulfo-L-cysteine <-> L-Cysteine + Oxidized glutathione + H+ + Sulfite in the cytosol. SCYSSL, no gene assigned.
- L-Cysteine + H+ + Nicotinamide adenine dinucleotide phosphate - reduced -> L-Alanine + Hydrogen sulfide + Nicotinamide adenine dinucleotide phosphate in the cytosol. Cysteine lyase (nadph), encoded by WP_080912168.1.
- 0.000215957 10-Formyltetrahydrofolate + 0.497466 L-Alanine + 0.000215957 S-Adenosyl-L-methionine + 0.286451 L-Arginine + 0.233442 L-Asparagine + 0.233442 L-Aspartate + 52.4155 ATP + 0.00504062 Calcium + 0.00504062 Chloride + 0.000557809 Coenzyme A + 9.68419e-05 Co2+ + 0.129292 CTP + 0.000686609 Cu2+ + 0.0886878 L-Cysteine + 0.0253397 DATP + 0.0261638 DCTP + 0.0261638 DGTP + 0.0253397 DTTP + 0.000215957 Flavin adenine dinucleotide oxidized + 0.00650293 Fe2+ + 0.00756142 Fe3+ + 0.254849 L-Glutamine + 0.254849 L-Glutamate + 0.59329 Glycine + 0.208303 GTP + 47.0666 H2O + 0.0917461 L-Histidine + 0.281354 L-Isoleucine + 0.189029 Potassium + 0.436303 L-Leucine + 0.332324 L-Lysine + 0.148832 L-Methionine + 0.00840103 Magnesium + 0.000215957 5,10-Methylenetetrahydrofolate + 0.000669178 Mn2+ + 9.68419e-05 Menaquinol 8 + 0.00177318 Nicotinamide adenine dinucleotide + 0.000432883 Nicotinamide adenine dinucleotide phosphate + 0.179414 L-Phenylalanine + 0.214074 L-Proline + 0.000215957 Pyridoxal 5'-phosphate + 0.000215957 Riboflavin + 0.208977 L-Serine + 0.004201 Sulfate + 0.000215957 5,6,7,8-Tetrahydrofolate + 0.000215957 Thiamine diphosphate + 0.245675 L-Threonine + 0.0550478 L-Tryptophan + 0.133541 L-Tyrosine + 0.0968419 Undecaprenyl-diphospho-N-acetylmuramoyl-(N-acetylglucosamine)-L-ala-D-glu-meso-2,6-diaminopimeloyl-D-ala-D-ala + 0.139553 UTP + 0.409798 L-Valine + 0.000330231 Zinc -> 52.2462 ADP + 52.2462 H+ + 52.242 Phosphate + 0.749462 Diphosphate in the cytosol. Biomass reaction, no gene assigned.
- 5-Formamido-1-(5-phospho-D-ribosyl)imidazole-4-carboxamide -> H2O + IMP in the cytosol. IMP cyclohydrolase (EC 3.5.4.10), encoded by WP_080913722.1.
- (S)-2-Acetolactate + H+ + Nicotinamide adenine dinucleotide phosphate - reduced -> (R)-2,3-Dihydroxy-3-methylbutanoate + Nicotinamide adenine dinucleotide phosphate in the cytosol. Acetohydroxy acid isomeroreductase (EC 1.1.1.86), encoded by WP_080913076.1.
- H+ + Nicotinamide adenine dinucleotide - reduced + O2 -> Hydrogen peroxide + Nicotinamide adenine dinucleotide in the cytosol. NADH oxidase (EC 1.6.3.3), encoded by WP_080913354.1 and WP_080913355.1.
- 3-Phospho-D-glycerate <-> D-Glycerate 2-phosphate in the cytosol. Phosphoglycerate mutase (EC 5.4.2.12), encoded by WP_080912789.1.